Glycerophospholipid metabolism in Gopherus agassizii

Class: Membrane lipid metabolism. Proteins placed by automatic annotation (unreviewed entries).

Member: glycerone-phosphate O-acyltransferase (EC 2.3.1.42). Genes: ENSGAGG00000020191.1 (A0A452IIT3)
  dihydroxyacetone phosphate + an acyl-CoA = a 1-acylglycerone 3-phosphate + CoA [RHEA:17657]
  dihydroxyacetone phosphate + hexadecanoyl-CoA = 1-hexadecanoylglycerone 3-phosphate + CoA [RHEA:40715]
Member: glycerone-phosphate O-acyltransferase (EC 2.3.1.42). Genes: ENSGAGG00000020191.1 (A0A452IJ02)
  dihydroxyacetone phosphate + hexadecanoyl-CoA = 1-hexadecanoylglycerone 3-phosphate + CoA [RHEA:40715]
  dihydroxyacetone phosphate + an acyl-CoA = a 1-acylglycerone 3-phosphate + CoA [RHEA:17657]
